Chorismate biosynthesis in Halorubrum aquaticum

Class: Metabolic intermediate biosynthesis. Proteins placed by automatic annotation (unreviewed entries).

Sub-pathway: chorismate from D-erythrose 4-phosphate and phosphoenolpyruvate
Step 3 of 7: 3-dehydroquinate dehydratase (EC 4.2.1.10). Genes: aroD (SAMN04488066_1098, A0A1I3B295)
  3-dehydroquinate = 3-dehydroshikimate + H2O [RHEA:21096]
Step 4 of 7: shikimate dehydrogenase (NADP(+)) (EC 1.1.1.25). Genes: aroE (SAMN04488066_103219, A0A1I2ZWH0)
  shikimate + NADP(+) = 3-dehydroshikimate + NADPH + H(+) [RHEA:17737]
Step 5 of 7: shikimate kinase (EC 2.7.1.71). Genes: aroK (SAMN04488066_10580, A0A1I3ACM3)
  shikimate + ATP = 3-phosphoshikimate + ADP + H(+) [RHEA:13121]
Step 6 of 7: 3-phosphoshikimate 1-carboxyvinyltransferase (EC 2.5.1.19). Genes: aroA (SAMN04488066_102260, A0A1I2ZNW0)
  3-phosphoshikimate + phosphoenolpyruvate = 5-O-(1-carboxyvinyl)-3-phosphoshikimate + phosphate [RHEA:21256]
Step 7 of 7: chorismate synthase (EC 4.2.3.5). Genes: aroC (SAMN04488066_10822, A0A1I3AXF6)
  5-O-(1-carboxyvinyl)-3-phosphoshikimate = chorismate + phosphate [RHEA:21020]
